Organism: Acinetobacter amyesii. Proteins placed by automatic annotation (unreviewed entries).

Member: cysteine desulfurase (EC 2.8.1.7). Genes: iscS (B1202_00995, A0A1T1H5V8)
  (sulfur carrier)-H + L-cysteine = (sulfur carrier)-SH + L-alanine [RHEA:43892]

Pathway: iron-sulfur cluster biosynthesis (cofactor biosynthesis) in Acinetobacter amyesii.
